# Pyrimidine metabolism - Paenibacillus dendritiformis
KEGG pathway pdy00240
Organism: Paenibacillus dendritiformis (Prokaryotes > Bacteria > Bacilli > Paenibacillus)
The steps and any description are KEGG's general ones. This genome's genes are matched to them by orthology.
Only part of this genome's gene assignments is listed here.
Class: Metabolism > Nucleotide metabolism

[Pyrimidine deoxyribonucleotide biosynthesis, UDP => dTTP (module M00938, complete in this genome)]
Step 1: UDP => dUDP. dUDP + Thioredoxin disulfide + H2O <=> Thioredoxin + UDP (R02018, EC 1.17.4.1). Catalysed by ribonucleoside-diphosphate reductase alpha chain: QJQ58_02000, nrdE (QJQ58_08960), QJQ58_20660; ribonucleoside-diphosphate reductase beta chain: nrdF (QJQ58_08955), QJQ58_20665.
Step 2: dUDP <=> dUTP. ATP + dUDP <=> ADP + dUTP (R02331, EC 2.7.4.6). Catalysed by nucleoside-diphosphate kinase: ndk (QJQ58_04190).
Step 3: dUTP => dUMP. dUTP + H2O <=> dUMP + Diphosphate (R02100, EC 3.6.1.23). Catalysed by dUTP diphosphatase: dut (QJQ58_11190).
Step 4: dUMP => dTMP. dUMP + 5,10-Methylenetetrahydrofolate <=> Dihydrofolate + dTMP (R02101, EC 2.1.1.45). Catalysed by thymidylate synthase: thyA (QJQ58_05040), QJQ58_25205. Alternatively: 5,10-Methylenetetrahydrofolate + dUMP + NADPH + H+ <=> Tetrahydrofolate + dTMP + NADP+ (R06613, EC 2.1.1.148). Catalysed by thymidylate synthase (FAD): thyX (QJQ58_05785).
Step 5: dTMP => dTDP. ATP + dTMP <=> ADP + dTDP (R02094, EC 2.7.4.9). Catalysed by dTMP kinase: tmk (QJQ58_22650).
Step 6: dTDP <=> dTTP. ATP + dTDP <=> ADP + dTTP (R02093, EC 2.7.4.6). Catalysed by nucleoside-diphosphate kinase: ndk.

[Pyrimidine ribonucleotide biosynthesis, UMP => UDP/UTP,CDP/CTP (module M00052, complete in this genome)]
Step 1: UMP <=> UDP. ATP + UMP <=> ADP + UDP (R00158, EC 2.7.4.22). Catalysed by uridylate kinase: pyrH (QJQ58_11295).
Step 2: UDP <=> UTP. ATP + UDP <=> ADP + UTP (R00156, EC 2.7.4.6). Catalysed by nucleoside-diphosphate kinase: ndk.
Step 3: UTP => CTP. ATP + UTP + Ammonia <=> ADP + Orthophosphate + CTP (R00571, EC 6.3.4.2). Catalysed by CTP synthase: QJQ58_21970. Alternatively: ATP + UTP + L-Glutamine + H2O <=> ADP + Orthophosphate + CTP + L-Glutamate (R00573, EC 6.3.4.2). Catalysed by CTP synthase: QJQ58_21970.
Step 4: CTP <=> CDP. ATP + CDP <=> ADP + CTP (R00570, EC 2.7.4.6). Catalysed by nucleoside-diphosphate kinase: ndk.

[Deoxyribonucleotide biosynthesis, ADP/GDP/CDP/UDP => dATP/dGTP/dCTP/dUTP (module M00053, complete in this genome)]
Step 1: ADP => dADP. dADP + Thioredoxin disulfide + H2O <=> Thioredoxin + ADP (R02017, EC 1.17.4.1). Catalysed by ribonucleoside-diphosphate reductase alpha chain: QJQ58_02000, nrdE, QJQ58_20660; ribonucleoside-diphosphate reductase beta chain: nrdF, QJQ58_20665.
Step 2: dADP => dATP. ATP + dADP <=> ADP + dATP (R01137, EC 2.7.4.6). Catalysed by nucleoside-diphosphate kinase: ndk.
Step 3: New starting compound: GDP => dGDP. dGDP + Thioredoxin disulfide + H2O <=> GDP + Thioredoxin (R02019, EC 1.17.4.1). Catalysed by ribonucleoside-diphosphate reductase alpha chain: QJQ58_02000, nrdE, QJQ58_20660; ribonucleoside-diphosphate reductase beta chain: nrdF, QJQ58_20665.
Step 4: dGDP => dGTP. ATP + dGDP <=> ADP + dGTP (R01857, EC 2.7.4.6). Catalysed by nucleoside-diphosphate kinase: ndk.
Step 5: New starting compound: CDP => dCDP. dCDP + Thioredoxin disulfide + H2O <=> Thioredoxin + CDP (R02024, EC 1.17.4.1). Catalysed by ribonucleoside-diphosphate reductase alpha chain: QJQ58_02000, nrdE, QJQ58_20660; ribonucleoside-diphosphate reductase beta chain: nrdF, QJQ58_20665.
Step 6: dCDP <=> dCTP. ATP + dCDP <=> ADP + dCTP (R02326, EC 2.7.4.6). Catalysed by nucleoside-diphosphate kinase: ndk.
Step 7: New starting compound: UDP => dUDP. Reaction R02018 (QJQ58_02000, nrdE, QJQ58_20660, nrdF, QJQ58_20665), as in step 1 of module M00938.
Step 8: dUDP <=> dUTP. Reaction R02331 (ndk), as in step 2 of module M00938.

[De novo pyrimidine biosynthesis, glutamine (+ PRPP) => UMP (module M00051, partly present)]
Step 1: L-Glutamine => Carbamoyl phosphate. 2 ATP + L-Glutamine + HCO3- + H2O <=> 2 ADP + Orthophosphate + L-Glutamate + Carbamoyl phosphate (R00575, EC 6.3.5.5). Catalysed by carbamoyl-phosphate synthase large subunit: QJQ58_00795, carB (QJQ58_12565); carbamoyl-phosphate synthase small subunit: QJQ58_12570.
Step 2: Carbamoyl phosphate => N-Carbamoyl-L-aspartate. Carbamoyl phosphate + L-Aspartate <=> Orthophosphate + N-Carbamoyl-L-aspartate (R01397, EC 2.1.3.2). Catalysed by aspartate carbamoyltransferase catalytic subunit: QJQ58_12580.
Step 3: N-Carbamoyl-L-aspartate <=> (S)-Dihydroorotate. (S)-Dihydroorotate + H2O <=> N-Carbamoyl-L-aspartate (R01993, EC 3.5.2.3). Catalysed by dihydroorotase: QJQ58_01600, QJQ58_12575.
Step 4: (S)-Dihydroorotate <=> Orotate. (S)-Dihydroorotate + Quinone <=> Orotate + Hydroquinone (R01868, EC 1.3.5.2). Catalysed by dihydroorotate dehydrogenase: QJQ58_01270. Alternatively: (S)-Dihydroorotate + NAD+ <=> Orotate + H+ + NADH (R01869, EC 1.3.1.14). Catalysed by dihydroorotate dehydrogenase (NAD+) catalytic subunit: QJQ58_05140.
Step 5: Orotate + 5-Phospho-alpha-D-ribose 1-diphosphate <=> Orotidine 5'-phosphate. Orotidine 5'-phosphate + Diphosphate <=> Orotate + 5-Phospho-alpha-D-ribose 1-diphosphate (R01870, EC 2.4.2.10). Catalysed by orotate phosphoribosyltransferase: pyrE (QJQ58_12555).
Step 6: Orotidine 5'-phosphate => UMP. Orotidine 5'-phosphate <=> UMP + CO2 (R00965, EC 4.1.1.23). Catalysed by orotidine-5'-phosphate decarboxylase: pyrF (QJQ58_12560).

[Further reactions]
Uracil => UMP. UMP + Diphosphate <=> Uracil + 5-Phospho-alpha-D-ribose 1-diphosphate (R00966, EC 2.4.2.9). Catalysed by uracil phosphoribosyltransferase: upp (QJQ58_24630); pyrimidine operon attenuation protein / uracil phosphoribosyltransferase: pyrR (QJQ58_12585).
UMP => Uridine. UMP + H2O <=> Uridine + Orthophosphate (R00963, EC 3.1.3.5). Catalysed by 5'-nucleotidase: QJQ58_05490; 5'-nucleotidase / UDP-sugar diphosphatase: QJQ58_20670, QJQ58_28470.
Uridine => UMP. ATP + Uridine <=> ADP + UMP (R00964, EC 2.7.1.48). Catalysed by uridine kinase: QJQ58_13495.
Uridine => UMP. UTP + Uridine <=> UDP + UMP (R00967). Catalysed by uridine kinase: QJQ58_13495.
Uridine => UMP. GTP + Uridine <=> GDP + UMP (R00968, EC 2.7.1.48). Catalysed by uridine kinase: QJQ58_13495.
Uridine => UMP. ITP + Uridine <=> IDP + UMP (R00970). Catalysed by uridine kinase: QJQ58_13495.
Uridine => Uracil. Uridine + H2O <=> Uracil + D-Ribose (R01080, EC 3.2.2.8). Catalysed by ribosylpyrimidine nucleosidase: QJQ58_01675; non-specific riboncleoside hydrolase: rihC (QJQ58_23435).
Uridine <=> Uracil. Uridine + Orthophosphate <=> Uracil + alpha-D-Ribose 1-phosphate (R01876, EC 2.4.2.2). Catalysed by pyrimidine-nucleoside phosphorylase: QJQ58_03865, QJQ58_17890.
Uridine => UMP. dGTP + Uridine <=> dGDP + UMP (R01880). Catalysed by uridine kinase: QJQ58_13495.
Uridine => UMP. dTTP + Uridine <=> dTDP + UMP (R02097). Catalysed by uridine kinase: QJQ58_13495.
Uridine => UMP. dCTP + Uridine <=> dCDP + UMP (R02327). Catalysed by uridine kinase: QJQ58_13495.
Uridine => UMP. dUTP + Uridine <=> dUDP + UMP (R02332). Catalysed by uridine kinase: QJQ58_13495.
dUMP => dUDP. ATP + dUMP <=> ADP + dUDP (R02098, EC 2.7.4.9). Catalysed by dTMP kinase: tmk.
dUMP => Deoxyuridine. dUMP + H2O <=> Deoxyuridine + Orthophosphate (R02102, EC 3.1.3.5, 3.1.3.89). Catalysed by 5'-nucleotidase: QJQ58_05490; 5'-deoxynucleotidase: yfbR (QJQ58_00735); 5'-nucleotidase / UDP-sugar diphosphatase: QJQ58_20670, QJQ58_28470.
Deoxyuridine => dUMP. ATP + Deoxyuridine <=> ADP + dUMP (R02099, EC 2.7.1.21). Catalysed by thymidine kinase: QJQ58_26555.
Deoxyuridine <=> Uracil. Deoxyuridine + Orthophosphate <=> Uracil + 2-Deoxy-D-ribose 1-phosphate (R02484, EC 2.4.2.2). Catalysed by pyrimidine-nucleoside phosphorylase: QJQ58_03865, QJQ58_17890.
dTMP => Thymidine. dTMP + H2O <=> Thymidine + Orthophosphate (R01569, EC 3.1.3.5, 3.1.3.89). Catalysed by 5'-nucleotidase: QJQ58_05490; 5'-deoxynucleotidase: yfbR; 5'-nucleotidase / UDP-sugar diphosphatase: QJQ58_20670, QJQ58_28470.
Thymidine => dTMP. ATP + Thymidine <=> ADP + dTMP (R01567, EC 2.7.1.21). Catalysed by thymidine kinase: QJQ58_26555.
Thymidine <=> Thymine + 2-Deoxy-D-ribose 1-phosphate. Thymidine + Orthophosphate <=> Thymine + 2-Deoxy-D-ribose 1-phosphate (R01570, EC 2.4.2.2). Catalysed by pyrimidine-nucleoside phosphorylase: QJQ58_03865, QJQ58_17890.
UTP => dUTP. UTP + Formate <=> dUTP + CO2 + H2O (R11635, EC 1.1.98.6). Catalysed by ribonucleoside-triphosphate reductase (formate): QJQ58_14070.
Cytosine <=> Cytidine. Cytidine + Orthophosphate <=> Cytosine + alpha-D-Ribose 1-phosphate (R02296, EC 2.4.2.2). Catalysed by pyrimidine-nucleoside phosphorylase: QJQ58_03865, QJQ58_17890.
Cytidine => CMP. ATP + Cytidine <=> ADP + CMP (R00513, EC 2.7.1.48). Catalysed by uridine kinase: QJQ58_13495.
CMP => Cytidine. CMP + H2O <=> Cytidine + Orthophosphate (R00511, EC 3.1.3.5). Catalysed by 5'-nucleotidase: QJQ58_05490; 5'-nucleotidase / UDP-sugar diphosphatase: QJQ58_20670, QJQ58_28470.
Cytidine => CMP. UTP + Cytidine <=> UDP + CMP (R00516). Catalysed by uridine kinase: QJQ58_13495.
CMP <=> CDP. ATP + CMP <=> ADP + CDP (R00512, EC 2.7.4.25). Catalysed by CMP/dCMP kinase: cmk (QJQ58_04075).
dCMP => dUMP. dCMP + H2O <=> dUMP + Ammonia (R01663, EC 3.5.4.12). Catalysed by dCMP deaminase: QJQ58_13220.
dCMP => Deoxycytidine. dCMP + H2O <=> Deoxycytidine + Orthophosphate (R01664, EC 3.1.3.5, 3.1.3.89). Catalysed by 5'-nucleotidase: QJQ58_05490; 5'-deoxynucleotidase: yfbR; 5'-nucleotidase / UDP-sugar diphosphatase: QJQ58_20670, QJQ58_28470.
dCMP <=> dCDP. ATP + dCMP <=> ADP + dCDP (R01665, EC 2.7.4.25). Catalysed by CMP/dCMP kinase: cmk.
2'-Deoxy-5-hydroxymethylcytidine-5'-diphosphate => 2'-Deoxy-5-hydroxymethylcytidine-5'-triphosphate. 2'-Deoxy-5-hydroxymethylcytidine-5'-diphosphate + ATP <=> 2'-Deoxy-5-hydroxymethylcytidine-5'-triphosphate + ADP (R00139, EC 2.7.4.6). Catalysed by nucleoside-diphosphate kinase: ndk.
Deoxycytidine => Deoxyuridine. Deoxycytidine + H2O <=> Deoxyuridine + Ammonia (R02485, EC 3.5.4.5). Catalysed by cytidine deaminase: QJQ58_17905.
Cytidine => CMP. GTP + Cytidine <=> GDP + CMP (R00517, EC 2.7.1.48). Catalysed by uridine kinase: QJQ58_13495.
Cytidine => CMP. dATP + Cytidine <=> dADP + CMP (R01548). Catalysed by uridine kinase: QJQ58_13495.
Cytidine => Uridine. Cytidine + H2O <=> Uridine + Ammonia (R01878, EC 3.5.4.5). Catalysed by cytidine deaminase: QJQ58_17905.
Cytidine => CMP. dGTP + Cytidine <=> dGDP + CMP (R02091). Catalysed by uridine kinase: QJQ58_13495.
Cytidine => Cytosine. Cytidine + H2O <=> Cytosine + D-Ribose (R02137, EC 3.2.2.8). Catalysed by ribosylpyrimidine nucleosidase: QJQ58_01675; non-specific riboncleoside hydrolase: rihC.
Cytidine => CMP. dCTP + Cytidine <=> dCDP + CMP (R02371). Catalysed by uridine kinase: QJQ58_13495.
Cytidine => CMP. dUTP + Cytidine <=> dUDP + CMP (R02372). Catalysed by uridine kinase: QJQ58_13495.
CTP => dCTP. CTP + Formate <=> dCTP + CO2 + H2O (R11636, EC 1.1.98.6). Catalysed by ribonucleoside-triphosphate reductase (formate): QJQ58_14070.
2',3'-Cyclic UMP => 3'-UMP. 2',3'-Cyclic UMP + H2O <=> 3'-UMP (R03538, EC 3.1.4.16). Catalysed by 2',3'-cyclic-nucleotide 2'-phosphodiesterase / 3'-nucleotidase: QJQ58_27660; 2',3'-cyclic-nucleotide 2'-phosphodiesterase: QJQ58_11065.
3'-UMP => Uridine. 3'-UMP + H2O <=> Uridine + Orthophosphate (R01877, EC 3.1.3.6). Catalysed by 2',3'-cyclic-nucleotide 2'-phosphodiesterase / 3'-nucleotidase: QJQ58_27660.
2',3'-Cyclic CMP => 3'-CMP. 2',3'-Cyclic CMP + H2O <=> 3'-CMP (R03929, EC 3.1.4.16). Catalysed by 2',3'-cyclic-nucleotide 2'-phosphodiesterase / 3'-nucleotidase: QJQ58_27660; 2',3'-cyclic-nucleotide 2'-phosphodiesterase: QJQ58_11065.
3'-CMP => Cytidine. 3'-CMP + H2O <=> Cytidine + Orthophosphate (R02370, EC 3.1.3.6). Catalysed by 2',3'-cyclic-nucleotide 2'-phosphodiesterase / 3'-nucleotidase: QJQ58_27660.

[Modules complete in this genome]
Pyrimidine ribonucleotide biosynthesis, UMP => UDP/UTP,CDP/CTP (M00052)
Deoxyribonucleotide biosynthesis, ADP/GDP/CDP/UDP => dATP/dGTP/dCTP/dUTP (M00053)
Pyrimidine deoxyribonucleotide biosynthesis, UDP => dTTP (M00938)
